L-cysteine biosynthesis in Streptococcus pyogenes serotype M1

Class: Amino-acid biosynthesis. Proteins placed by automatic annotation (unreviewed entries).

Sub-pathway: L-cysteine from L-serine
Step 1 of 2: serine O-acetyltransferase (EC 2.3.1.30). Genes: cysE (SPy_1944, Q99XZ7)
  L-serine + acetyl-CoA = O-acetyl-L-serine + CoA [RHEA:24560]
Step 2 of 2: cysteine synthase (EC 2.5.1.47). Genes: cysM (SPy_1618, Q99YN5)
  O-acetyl-L-serine + hydrogen sulfide = L-cysteine + acetate [RHEA:14829]
